# Cellular respiration > tricarboxylic acid cycle > succinyl-CoA ligase heterodimer > subunit beta

Organism: Allium sativum
Source: MapMan bin assignment (PLAZA 5.0)

Genes assigned to this bin (2):
- Asa3G04780
- Asa8G05325

Identifier: 2.3.5.2
Parent bin: Cellular respiration > tricarboxylic acid cycle > succinyl-CoA ligase heterodimer
